Organism: Vibrio tetraodonis subsp. pristinus. Proteins placed by automatic annotation (unreviewed entries).

Sub-pathway: lipid IV(A) from (3R)-3-hydroxytetradecanoyl-[acyl-carrier-protein] and UDP-N-acetyl-alpha-D-glucosamine
Step 1 of 6: acyl-[acyl-carrier-protein]--UDP-N-acetylglucosamine O-acyltransferase (EC 2.3.1.129). Genes: lpxA (GTG28_10580, A0A6L8LWX3)
  a (3R)-hydroxyacyl-[ACP] + UDP-N-acetyl-alpha-D-glucosamine = a UDP-3-O-[(3R)-3-hydroxyacyl]-N-acetyl-alpha-D-glucosamine + holo-[ACP] [RHEA:67812]
Step 2 of 6: UDP-3-O-acyl-N-acetylglucosamine deacetylase (EC 3.5.1.108). Genes: lpxC (GTG28_10060, A0A6L8LVM8)
  a UDP-3-O-[(3R)-3-hydroxyacyl]-N-acetyl-alpha-D-glucosamine + H2O = a UDP-3-O-[(3R)-3-hydroxyacyl]-alpha-D-glucosamine + acetate [RHEA:67816]
Step 4 of 6: UDP-2,3-diacylglucosamine diphosphatase (EC 3.6.1.54). Genes: lpxH (GTG28_02505, A0A6L8LR91)
  UDP-2-N,3-O-bis[(3R)-3-hydroxytetradecanoyl]-alpha-D-glucosamine + H2O = 2-N,3-O-bis[(3R)-3-hydroxytetradecanoyl]-alpha-D-glucosaminyl 1-phosphate + UMP + 2 H(+) [RHEA:25213]
Step 6 of 6: tetraacyldisaccharide 4'-kinase (EC 2.7.1.130). Genes: lpxK (GTG28_15035, A0A6L8LXM3)
  a lipid A disaccharide + ATP = a lipid IVA + ADP + H(+) [RHEA:67840]

Pathway: lipid IV(A) biosynthesis (glycolipid biosynthesis) in Vibrio tetraodonis subsp. pristinus.
